Propanoate metabolism in Lactobacillus reuteri ATCC 53608
Subsystem of AGORA2 Lactobacillus reuteri ATCC 53608, a genome-scale metabolic model of Lactobacillus reuteri ATCC 53608, version 2.01. It holds 10 reactions and 26 genes.
Reactions are grouped by the subsystem they have in other AGORA2 strains.

reaction | equation | compartment | EC | gene rule | PMID
12PPDSDH: S Propane 1 2 diol dehydratase | (S)-propane-1,2-diol -> H2O + Propanal | cytoplasm | 4.2.1.28 | LRATCC53608_RS01385 or WP_003675185.1 or WP_003675183.1 or LRATCC53608_RS01395 or LRATCC53608_RS01390 | -
13PPDH: 1,3-propanediol dehydrogenase | 3-Hydroxypropanal + H+ + NADH -> Propane-1,3-diol + NAD+ | cytoplasm | 1.1.1.202 | - | -
2HBO: 2-Hydroxybutyrate:NAD+ Oxidoreductase | 2-Hydroxybutyrate + NAD+ <-> 2-Oxobutanoate + H+ + NADH | cytoplasm | 1.1.1.27 | LRATCC53608_RS05370 or WP_003674305.1 or LRATCC53608_RS06020 or WP_003675797.1 or LRATCC53608_RS03035 or LRATCC53608_RS03635 or WP_003674134.1 or LRATCC53608_RS08955 or WP_003674547.1 | -
BFAPT: ATP:branched-chain-fatty-acid 1-phosphotransferase | ATP + H+ + Isobutyrate, 2-Methylpropanoate <-> 2-Methylpropanoyl phosphate + ADP | cytoplasm | - | WP_003674404.1 | -
MMSAD5: 3-Oxopropanoate:NADP+ oxidoreductase (decarboxylating, CoA-acetylating) | CoA + 3-oxopropanoate + NADP+ <-> H+ + Malonyl-CoA + NADPH | cytoplasm | - | LRATCC53608_RS06440 or WP_003674391.1 | -
MALCOAPYRCT: Malonyl CoA pyruvate carboxytransferase | Malonyl-CoA + Pyruvate <-> Acetyl-CoA + Oxaloacetate | cytoplasm | - | WP_003675915.1 or LRATCC53608_RS09370 | -
ACRYLCOAT: Acetate--acrylate CoA-transferase | Acetyl-CoA + acrylate <-> Acetate + acryloyl-CoA(4-) | cytoplasm | - | WP_003676102.1 | -
PYRCT: S 2 Methyl 3 oxopropanoyl CoA pyruvate carboxyltransferase | (S)-methylmalonyl-CoA(5-) + Pyruvate <-> Oxaloacetate + Propanoyl-CoA | cytoplasm | - | WP_003675915.1 or LRATCC53608_RS09370 | -
PTA2: Phosphate acetyltransferase | phosphate + Propanoyl-CoA -> CoA + Propanoyl phosphate | cytoplasm | 2.3.1.8 | WP_003666452.1 or LRATCC53608_RS07760 | -
PPAKr: Propionate kinase | ADP + Propanoyl phosphate <-> ATP + Propionate | cytoplasm | 2.7.2.1 | LRATCC53608_RS06890 or LRATCC53608_RS01455 or WP_003675168.1 or WP_003676009.1 | -